Pathway: Taurine and hypotaurine metabolism - Dictyoglomus turgidum
KEGG pathway dtu00430
Organism: Dictyoglomus turgidum (Prokaryotes > Bacteria > Dictyoglomota > Dictyoglomus)
Derived from the reference map by orthology, which does not show that the pathway is active here.
Only part of this genome's gene assignments is listed here.
Class: Metabolism > Metabolism of other amino acids

Reactions
* Acetyl phosphate <=> Acetate. ATP + Acetate <=> ADP + Acetyl phosphate (R00315, EC 2.7.2.1). Catalysed by acetate kinase: Dtur_0938.
* L-Alanine <=> Pyruvate. L-Alanine + NAD+ + H2O <=> Pyruvate + Ammonia + NADH + H+ (R00396, EC 1.4.1.1). Catalysed by alanine dehydrogenase: Dtur_1049.
